NAD(+) biosynthesis in Oleomonas cavernae

Class: Cofactor biosynthesis. Proteins placed by automatic annotation (unreviewed entries).

Sub-pathway: iminoaspartate from L-aspartate (oxidase route)
Step 1 of 1: L-aspartate oxidase (EC 1.4.3.16). Genes: D3874_11235 (A0A418WIV9)
  L-aspartate + O2 = iminosuccinate + H2O2 [RHEA:25876]

Sub-pathway: quinolinate from iminoaspartate
Step 1 of 1: quinolinate synthase (EC 2.5.1.72). Genes: nadA (D3874_11230, A0A418WBV6)
  iminosuccinate + dihydroxyacetone phosphate = quinolinate + phosphate + 2 H2O + H(+) [RHEA:25888]

Sub-pathway: nicotinate D-ribonucleotide from quinolinate
Step 1 of 1: nicotinate-nucleotide diphosphorylase (carboxylating) (EC 2.4.2.19). Genes: nadC (D3874_11240, A0A418WBZ6)
  nicotinate beta-D-ribonucleotide + CO2 + diphosphate = quinolinate + 5-phospho-alpha-D-ribose 1-diphosphate + 2 H(+) [RHEA:12733]

Sub-pathway: deamido-NAD(+) from nicotinate D-ribonucleotide
Step 1 of 1: nicotinate-nucleotide adenylyltransferase (EC 2.7.7.18). Genes: nadD (D3874_17985, A0A418WF59)
  nicotinate beta-D-ribonucleotide + ATP + H(+) = deamido-NAD(+) + diphosphate [RHEA:22860]

Sub-pathway: NAD(+) from deamido-NAD(+) (L-Gln route)
Step 1 of 1: NAD(+) synthase (glutamine-hydrolyzing) (EC 6.3.5.1). Genes: nadE (D3874_05840, A0A418W9A1)
  deamido-NAD(+) + L-glutamine + ATP + H2O = L-glutamate + AMP + diphosphate + NAD(+) + H(+) [RHEA:24384]
